Organism: Marilutibacter maris. Proteins placed by automatic annotation (unreviewed entries).

Member: purine-nucleoside phosphorylase (EC 2.4.2.1). Genes: C9I47_1296 (A0A2U9TFG8)
  a purine D-ribonucleoside + phosphate = a purine nucleobase + alpha-D-ribose 1-phosphate [RHEA:19805]

Pathway: purine nucleoside salvage (purine metabolism) in Marilutibacter maris.
